# Tgm2
Organism: Rattus norvegicus (translated from human by orthology)
Evidence: text mining, prediction, high-throughput screens or automatic expansion of pathway diagrams; not curated as such by hand
Identifier: Q9WVJ6
Protein name: Protein-glutamine gamma-glutamyltransferase 2

Text-mined or predicted regulation:
- Phosphorylation at Tyr369 by Src [KEA; PMID 17570479]